Organism: Atlantibacter hermannii NBRC 105704. Proteins placed by automatic annotation (unreviewed entries).

Member: chorismate lyase (EC 4.1.3.40). Genes: ubiC (EH105704_21_00210, H5V762)
  chorismate = 4-hydroxybenzoate + pyruvate [RHEA:16505]
Member: 4-hydroxybenzoate polyprenyltransferase (EC 2.5.1.39). Genes: ubiA (EH105704_21_00200, H5V761)
  all-trans-octaprenyl diphosphate + 4-hydroxybenzoate = 4-hydroxy-3-(all-trans-octaprenyl)benzoate + diphosphate [RHEA:27782]
Member: 2-methoxy-6-polyprenyl-1,4-benzoquinol methylase (EC 2.1.1.201); demethylmenaquinone methyltransferase (EC 2.1.1.163). Genes: ubiE (EH105704_17_00140, H5V6F6)
  a 2-methoxy-6-(all-trans-polyprenyl)benzene-1,4-diol + S-adenosyl-L-methionine = a 5-methoxy-2-methyl-3-(all-trans-polyprenyl)benzene-1,4-diol + S-adenosyl-L-homocysteine + H(+) [RHEA:28286]
  a 2-demethylmenaquinol + S-adenosyl-L-methionine = a menaquinol + S-adenosyl-L-homocysteine + H(+) [RHEA:42640]
Member: 4-hydroxy-3-polyprenylbenzoate decarboxylase (EC 4.1.1.98). Genes: ubiD (EH105704_17_00060, H5V6E8)
  a 4-hydroxy-3-(all-trans-polyprenyl)benzoate + H(+) = a 2-(all-trans-polyprenyl)phenol + CO2 [RHEA:41680]
Member: 3-demethylubiquinol 3-O-methyltransferase (EC 2.1.1.64); 2-polyprenyl-6-hydroxyphenol methylase (EC 2.1.1.222). Genes: ubiG (EH105704_01_06830, H5UXP0)
  a 3-demethylubiquinol + S-adenosyl-L-methionine = a ubiquinol + S-adenosyl-L-homocysteine + H(+) [RHEA:44380]
  a 3-(all-trans-polyprenyl)benzene-1,2-diol + S-adenosyl-L-methionine = a 2-methoxy-6-(all-trans-polyprenyl)phenol + S-adenosyl-L-homocysteine + H(+) [RHEA:31411]
Other members. Genes: yhbV (EH105704_02_02080, H5UZM1), yhbU (EH105704_02_02090, H5UZM2), yhbT (EH105704_02_02100, H5UZM3), ubiH (EH105704_02_03940, H5V057), visC (EH105704_02_03950, H5V058), ubiF (EH105704_06_00530, H5V351), ubiB (EH105704_17_00120, H5V6F4), yigP (EH105704_17_00130, H5V6F5), ubiK (EH105704_19_00180, H5V6U3)

Pathway: ubiquinone biosynthesis (cofactor biosynthesis) in Atlantibacter hermannii NBRC 105704.
